Organism: Brevibacillus brevis NBRC 100599. Proteins placed by automatic annotation (unreviewed entries).

Sub-pathway: (R)-pantoate from 3-methyl-2-oxobutanoate
Step 1 of 2: 3-methyl-2-oxobutanoate hydroxymethyltransferase (EC 2.1.2.11). Genes: panB (BBR47_25020, C0ZCH0)
  (6R)-5,10-methylene-5,6,7,8-tetrahydrofolate + 3-methyl-2-oxobutanoate + H2O = 2-dehydropantoate + (6S)-5,6,7,8-tetrahydrofolate [RHEA:11824]
Step 2 of 2: 2-dehydropantoate 2-reductase (EC 1.1.1.169). Genes: panE (BBR47_38540, C0ZGC2), BBR47_49240 (C0ZL74)
  (R)-pantoate + NADP(+) = 2-dehydropantoate + NADPH + H(+) [RHEA:16233]

Sub-pathway: beta-alanine from L-aspartate
Step 1 of 1: aspartate 1-decarboxylase (EC 4.1.1.11). Genes: panD (BBR47_25040, C0ZCH2), panD (BBR47_30880, C0ZE56)
  L-aspartate + H(+) = beta-alanine + CO2 [RHEA:19497]

Sub-pathway: (R)-pantothenate from (R)-pantoate and beta-alanine
Step 1 of 1: pantoate--beta-alanine ligase (AMP-forming) (EC 6.3.2.1). Genes: panC (BBR47_25030, C0ZCH1)
  (R)-pantoate + beta-alanine + ATP = (R)-pantothenate + AMP + diphosphate + H(+) [RHEA:10912]

Pathway: (R)-pantothenate biosynthesis (cofactor biosynthesis) in Brevibacillus brevis NBRC 100599.
